Organism: Zostera marina
Source: MapMan bin assignment (PLAZA 5.0)

Genes assigned to this bin (1):
- Zosma01g00010

MapMan bin: DNA damage response > nucleotide excision repair (NER) > XPF-ERCC1 DNA repair endonuclease complex > endonuclease component XPF
Identifier: 14.6.4.1
Parent bin: DNA damage response > nucleotide excision repair (NER) > XPF-ERCC1 DNA repair endonuclease complex
